Citrate cycle (TCA cycle) - Spongiibacter sp. IMCC21906
KEGG pathway spoi00020
Organism: Spongiibacter sp. IMCC21906 (Prokaryotes > Bacteria > other Gammaproteobacteria > Spongiibacter)
Derived from the reference map by orthology, which does not show that the pathway is active here.
Class: Metabolism > Carbohydrate metabolism

The citrate cycle (TCA cycle, Krebs cycle) is an important aerobic pathway for the final steps of the oxidation of carbohydrates and fatty acids. The cycle starts with acetyl-CoA, the activated form of acetate, derived from glycolysis and pyruvate oxidation for carbohydrates and from beta oxidation of fatty acids. The two-carbon acetyl group in acetyl-CoA is transferred to the four-carbon compound of oxaloacetate to form the six-carbon compound of citrate. In a series of reactions two carbons in citrate are oxidized to CO2 and the reaction pathway supplies NADH for use in the oxidative phosphorylation and other metabolic processes. The pathway also supplies important precursor metabolites including 2-oxoglutarate. At the end of the cycle the remaining four-carbon part is transformed back to oxaloacetate. According to the genome sequence data, many organisms seem to lack genes for the full cycle, but contain genes for specific segments.

[Citrate cycle (TCA cycle, Krebs cycle) (module M00009, complete in this genome)]
1. Acetyl-CoA + Oxaloacetate <=> Citrate. Citrate + CoA <=> Acetyl-CoA + H2O + Oxaloacetate (R00351, EC 2.3.3.1). Catalysed by citrate synthase: IMCC21906_02221.
2. Citrate <=> Isocitrate. Citrate <=> cis-Aconitate + H2O (R01325, EC 4.2.1.3). Catalysed by aconitate hydratase: IMCC21906_01676; aconitate hydratase 2 / 2-methylisocitrate dehydratase: IMCC21906_02279. Then: Isocitrate <=> cis-Aconitate + H2O (R01900, EC 4.2.1.3). Catalysed by aconitate hydratase: IMCC21906_01676; aconitate hydratase 2 / 2-methylisocitrate dehydratase: IMCC21906_02279. Alternatively: Citrate <=> Isocitrate (R01324, EC 4.2.1.3). Catalysed by aconitate hydratase: IMCC21906_01676; aconitate hydratase 2 / 2-methylisocitrate dehydratase: IMCC21906_02279.
3. Isocitrate => 2-Oxoglutarate. Isocitrate + NADP+ <=> Oxalosuccinate + NADPH + H+ (R01899, EC 1.1.1.42). Catalysed by isocitrate dehydrogenase: IMCC21906_01996. Then: Oxalosuccinate <=> 2-Oxoglutarate + CO2 (R00268, EC 1.1.1.42). Catalysed by isocitrate dehydrogenase: IMCC21906_01996. Alternatively: Isocitrate + NADP+ <=> 2-Oxoglutarate + CO2 + NADPH + H+ (R00267, EC 1.1.1.42). Catalysed by isocitrate dehydrogenase: IMCC21906_01996.
4. 2-Oxoglutarate + Enzyme N6-(lipoyl)lysine => [Dihydrolipoyllysine-residue succinyltransferase] S-succinyldihydrolipoyllysine. 2-Oxoglutarate + Thiamin diphosphate <=> 3-Carboxy-1-hydroxypropyl-ThPP + CO2 (R00621, EC 1.2.4.2). Catalysed by 2-oxoglutarate dehydrogenase E1 component: IMCC21906_02216. Then: 3-Carboxy-1-hydroxypropyl-ThPP + Enzyme N6-(lipoyl)lysine <=> [Dihydrolipoyllysine-residue succinyltransferase] S-succinyldihydrolipoyllysine + Thiamin diphosphate (R03316, EC 1.2.4.2). Catalysed by 2-oxoglutarate dehydrogenase E1 component: IMCC21906_02216. Alternatively: 2-Oxoglutarate + Enzyme N6-(lipoyl)lysine <=> [Dihydrolipoyllysine-residue succinyltransferase] S-succinyldihydrolipoyllysine + CO2 (R01700, EC 1.2.4.2). Catalysed by 2-oxoglutarate dehydrogenase E1 component: IMCC21906_02216.
5. [Dihydrolipoyllysine-residue succinyltransferase] S-succinyldihydrolipoyllysine <=> Succinyl-CoA + Enzyme N6-(dihydrolipoyl)lysine. Succinyl-CoA + Enzyme N6-(dihydrolipoyl)lysine <=> CoA + [Dihydrolipoyllysine-residue succinyltransferase] S-succinyldihydrolipoyllysine (R02570, EC 2.3.1.61). Catalysed by 2-oxoglutarate dehydrogenase E2 component (dihydrolipoamide succinyltransferase): IMCC21906_02215.
6. Enzyme N6-(dihydrolipoyl)lysine <=> Enzyme N6-(lipoyl)lysine. Enzyme N6-(dihydrolipoyl)lysine + NAD+ <=> Enzyme N6-(lipoyl)lysine + NADH + H+ (R07618, EC 1.8.1.4). Catalysed by dihydrolipoyl dehydrogenase: IMCC21906_02214.
Alternative to steps 4-5: 2-Oxoglutarate <=> Succinyl-CoA. 2 Reduced ferredoxin + Succinyl-CoA + CO2 + 2 H+ <=> 2 Oxidized ferredoxin + 2-Oxoglutarate + CoA (R01197, EC 1.2.7.11, 1.2.7.3). Catalysed by 2-oxoglutarate/2-oxoacid ferredoxin oxidoreductase subunit alpha: IMCC21906_01459; 2-oxoglutarate/2-oxoacid ferredoxin oxidoreductase subunit beta: IMCC21906_01460.
7. Succinyl-CoA <=> Succinate. ATP + Succinate + CoA <=> ADP + Orthophosphate + Succinyl-CoA (R00405, EC 6.2.1.5). Catalysed by succinyl-CoA synthetase alpha subunit: IMCC21906_02212; succinyl-CoA synthetase beta subunit: IMCC21906_02213.
8. Succinate <=> Fumarate. Quinone + Succinate <=> Hydroquinone + Fumarate (R02164, EC 1.3.5.1). Catalysed by succinate dehydrogenase flavoprotein subunit: IMCC21906_02218; succinate dehydrogenase iron-sulfur subunit: IMCC21906_02217; succinate dehydrogenase cytochrome b subunit: IMCC21906_02220; succinate dehydrogenase membrane anchor subunit: IMCC21906_02219.
9. Fumarate <=> (S)-Malate. (S)-Malate <=> Fumarate + H2O (R01082, EC 4.2.1.2). Catalysed by fumarate hydratase, class I: IMCC21906_01279; fumarate hydratase, class II: IMCC21906_02353.
10. (S)-Malate <=> Oxaloacetate. (S)-Malate + NAD+ <=> Oxaloacetate + NADH + H+ (R00342, EC 1.1.1.37). Catalysed by malate dehydrogenase: IMCC21906_02339.

[Pyruvate oxidation, pyruvate => acetyl-CoA (module M00307, complete in this genome)]
1. Pyruvate + Thiamin diphosphate => 2-(alpha-Hydroxyethyl)thiamine diphosphate. Pyruvate + Thiamin diphosphate <=> 2-(alpha-Hydroxyethyl)thiamine diphosphate + CO2 (R00014, EC 1.2.4.1). Catalysed by pyruvate dehydrogenase E1 component: IMCC21906_02680.
2. 2-(alpha-Hydroxyethyl)thiamine diphosphate + Enzyme N6-(lipoyl)lysine <=> [Dihydrolipoyllysine-residue acetyltransferase] S-acetyldihydrolipoyllysine + Thiamin diphosphate (R03270, EC 1.2.4.1). Catalysed by pyruvate dehydrogenase E1 component: IMCC21906_02680.
3. [Dihydrolipoyllysine-residue acetyltransferase] S-acetyldihydrolipoyllysine <=> Acetyl-CoA + Enzyme N6-(dihydrolipoyl)lysine. Acetyl-CoA + Enzyme N6-(dihydrolipoyl)lysine <=> CoA + [Dihydrolipoyllysine-residue acetyltransferase] S-acetyldihydrolipoyllysine (R02569, EC 2.3.1.12). Catalysed by pyruvate dehydrogenase E2 component (dihydrolipoyllysine-residue acetyltransferase): IMCC21906_02679.
Alternative to steps 1-3: Pyruvate => Acetyl-CoA. Pyruvate + CoA + NAD+ <=> Acetyl-CoA + CO2 + NADH + H+ (R00209, EC 1.2.1.104). Catalysed by pyruvate dehydrogenase E1 component: IMCC21906_02680; dihydrolipoyl dehydrogenase: IMCC21906_02214; pyruvate dehydrogenase E2 component (dihydrolipoyllysine-residue acetyltransferase): IMCC21906_02679. Alternatively: 2 Reduced ferredoxin + Acetyl-CoA + CO2 + 2 H+ <=> 2 Oxidized ferredoxin + Pyruvate + CoA (R01196, EC 1.2.7.11). Catalysed by 2-oxoglutarate/2-oxoacid ferredoxin oxidoreductase subunit alpha: IMCC21906_01459; 2-oxoglutarate/2-oxoacid ferredoxin oxidoreductase subunit beta: IMCC21906_01460.
4. Enzyme N6-(dihydrolipoyl)lysine <=> Enzyme N6-(lipoyl)lysine. Reaction R07618 (IMCC21906_02214), as in step 6 of module M00009.

[Further reactions]
Oxaloacetate => Phosphoenolpyruvate. ATP + Oxaloacetate <=> ADP + Phosphoenolpyruvate + CO2 (R00341, EC 4.1.1.49). Catalysed by phosphoenolpyruvate carboxykinase (ATP): IMCC21906_00582.
Pyruvate => Oxaloacetate. ATP + Pyruvate + HCO3- <=> ADP + Orthophosphate + Oxaloacetate (R00344, EC 6.4.1.1). Catalysed by pyruvate carboxylase subunit A: IMCC21906_01785; pyruvate carboxylase subunit B: IMCC21906_01786.

[Compounds on the reference map, across all species]
Pyruvate; Acetyl-CoA; 2-Oxoglutarate; Oxaloacetate; Succinate; Thiamin diphosphate; Phosphoenolpyruvate; Succinyl-CoA; Fumarate; (S)-Malate; Citrate; Isocitrate; cis-Aconitate; 2-(alpha-Hydroxyethyl)thiamine diphosphate; Oxalosuccinate; 3-Carboxy-1-hydroxypropyl-ThPP; Enzyme N6-(lipoyl)lysine; Enzyme N6-(dihydrolipoyl)lysine; [Dihydrolipoyllysine-residue succinyltransferase] S-succinyldihydrolipoyllysine; [Dihydrolipoyllysine-residue acetyltransferase] S-acetyldihydrolipoyllysine

[Modules complete in this genome]
Citrate cycle, first carbon oxidation, oxaloacetate => 2-oxoglutarate (M00010)
Citrate cycle, second carbon oxidation, 2-oxoglutarate => oxaloacetate (M00011)
Gluconeogenesis, oxaloacetate => fructose-6P (M00003)
Citrate cycle (TCA cycle, Krebs cycle) (M00009)
Pyruvate oxidation, pyruvate => acetyl-CoA (M00307)

[Related pathways]
Glycolysis / Gluconeogenesis; Ascorbate and aldarate metabolism; Fatty acid biosynthesis; Fatty acid degradation; Oxidative phosphorylation; Arginine biosynthesis; Alanine, aspartate and glutamate metabolism; Valine, leucine and isoleucine degradation; Tyrosine metabolism; D-Amino acid metabolism; Glyoxylate and dicarboxylate metabolism
